A KEGG organism pathway
Organism: Virgibacillus natechei (Prokaryotes > Bacteria > Bacilli > Virgibacillus)
Genes are placed on KEGG's reference pathway by orthology. The organism may not use every step.
Only part of this genome's gene assignments is listed here.

Reaction sequence 1 (genes listed for only part of it):
Step 1: D-Glucose 1-phosphate => dTDP-glucose. dTTP + D-Glucose 1-phosphate <=> Diphosphate + dTDP-glucose (R02328, EC 2.7.7.24). Catalysed by glucose-1-phosphate thymidylyltransferase: rfbA (OLD84_14090).
Step 2: dTDP-glucose => dTDP-4-oxo-6-deoxy-D-glucose. dTDP-glucose <=> dTDP-4-oxo-6-deoxy-D-glucose + H2O (R06513, EC 4.2.1.46). Catalysed by dTDP-glucose 4,6-dehydratase: rfbB (OLD84_14095).
Step 3: dTDP-4-oxo-6-deoxy-D-glucose => dTDP-4-dehydro-beta-L-rhamnose. Reaction R06514.
Step 4: dTDP-4-dehydro-beta-L-rhamnose => dTDP-L-rhamnose. Reaction R02777.

Further reactions:
- D-Glucose => D-Glucose 6-phosphate. ATP + D-Glucose <=> ADP + D-Glucose 6-phosphate (R00299, EC 2.7.1.2). Catalysed by glucokinase: OLD84_10880.

This pathway is Streptomycin biosynthesis - Virgibacillus natechei.
KEGG pathway vnt00521
Class: Metabolism > Biosynthesis of other secondary metabolites

Streptomycin is an aminocyclitol-aminoglycoside antibiotic produced by Streptomyces griseus. Streptomycin consists of aminocyclitol (streptidine), 6-deoxyhexose (streptose), and N-methyl-L-glucosamine moieties, which are formed by independent biosynthetic pathways. All of the moieties are derived from D-glucose. The streptidine moiety is synthesized via myo-inositol, which is then oxidized at C-1 and transaminated to give scyllo-inosamine. After phosphorylation, the compound is transamidinated by arginine. The same procedure is repeated at the C-3 position. The streptose moiety is made from D-glucose via a dTDP-glucose pathway. The exact biosynthetic route for the N-methyl-L-glucosamine moiety is unknown, though the biosynthetic gene cluster have been proposed.
